Nitrogen metabolism in Pelomonas saccharophila DSM 654
Subsystem of AGORA2 Pelomonas saccharophila DSM 654, a genome-scale metabolic model of Pelomonas saccharophila DSM 654, version 2.01. It holds 4 reactions and 5 genes.
Reactions are grouped by the subsystem they have in other AGORA2 strains.

1. Nitrogen:(NAD) oxidoreductase (N2O-forming) (N2OFO), EC 1.7.2.4
   H+ + Nitrous oxide + NADH → H2O + Nitrogen + NAD+  (cytoplasm)
   Genes: Pelomonas_saccharophila_DSM_654__.RAST.CDS.1534

2. Nitrogenase (NIT_n1p4), EC 1.19.6.1
   16 ATP + 8 Reduced ferredoxin + 16 H2O + 2 Nitrogen → 16 ADP + 8 Oxidized ferredoxin + 2 Hydrogen + 12 H+ + 4 Ammonium + 16 phosphate  (cytoplasm)
   Genes: Pelomonas_saccharophila_DSM_654__.RAST.CDS.772 or Pelomonas_saccharophila_DSM_654__.RAST.CDS.773 or Pelomonas_saccharophila_DSM_654__.RAST.CDS.771

3. Nitrous-oxide:(acceptor) oxidoreductase (NO-forming), periplasmatic (N2OOpp)
   Menaquinol 8 [cytoplasm] + 2 Nitric oxide [periplasm] ⇌ H2O [periplasm] + Menaquinone 8 [cytoplasm] + Nitrous oxide [periplasm]

4. Reduced azurin oxygen oxidoreductase (OAZUROX)
   H2O + Nitric oxide + Oxidized azurin ⇌ 2 H+ + Nitrite + Reduced azurin  (cytoplasm)
   Genes: Pelomonas_saccharophila_DSM_654__.RAST.CDS.4071